# Multi-process regulation > circadian clock system > morning element regulation

Organism: Hordeum vulgare
Source: MapMan bin assignment (PLAZA 5.0)

Multi-process regulation > circadian clock system > morning element regulation > activation factor (TCP20) (1):
Horvu_MOREX_3H01G595000

Multi-process regulation > circadian clock system > morning element regulation > repression factor (TZP) (1):
- Horvu_MOREX_3H01G458300

Identifier: 27.1.5
Parent bin: Multi-process regulation > circadian clock system
Child terms with annotated genes: Multi-process regulation > circadian clock system > morning element regulation > activation factor (TCP20) (1); Multi-process regulation > circadian clock system > morning element regulation > repression factor (TZP) (1)
